# reln
Organism: Xenopus tropicalis

Receptors in cell-cell communication lists:
efnb3: listed by ConnectomeDB2025; inferred from the human pair; PMID 21460838
itga2b: listed by ConnectomeDB2025; inferred from the human pair; PMID 28943410
itga3: listed by ConnectomeDB2025; inferred from the human pair; PMID 10939329
itgb1: listed by ConnectomeDB2025; inferred from the human pair; PMID 10939329
itgb3: listed by ConnectomeDB2025; inferred from the human pair; PMID 28943410
lrp8: listed by ConnectomeDB2025; inferred from the human pair; PMID 10571240, 12167620, 12670700, 12899622
stab2: listed by ConnectomeDB2025; inferred from the human pair; PMID 36325910
vldlr: listed by ConnectomeDB2025; inferred from the human pair; PMID 10571240, 10571241, 12899622